Phospholipid metabolism in Cnuibacter physcomitrellae

Class: Lipid metabolism. Proteins placed by automatic annotation (unreviewed entries).

Other members. Genes: B5808_08100 (A0A1X9LJ12), B5808_06790 (A0A1X9LKF2)
